Path2Models BMID000000141965: Benzoxazinoid biosynthesis
Organism: Acidiphilium cryptum (strain JF-5)
1 reaction and 3 genes.
The model assigns no subsystems; reactions are grouped by the KEGG pathway of their KEGG reaction, so a group may be only a fragment of its pathway. Arrows are two-way because the pipeline did not curate directions.

1. (1S,2R)-1-C-(indol-3-yl)glycerol 3-phosphate D-glyceraldehyde-3-phosphate-lyase (MNXR5141_i), EC 4.1.2.8, 4.2.1.20
   indole + D-glyceraldehyde 3-phosphate ⇌ (1S,2R)-1-C-(indol-3-yl)glycerol 3-phosphate(2-)  (intracellular)
   Genes: Acry_1329 or MetaCyc_GHET_1347_MONOMER or MetaCyc_GHET_1348_MONOMER